EMBL GEMs Ferrimonas marina DSM 16917: Glycine and Serine Metabolism
Organism: Ferrimonas marina DSM 16917
8 reactions and 10 genes.
The model file names no subsystems; reactions are grouped by the subsystem or pathway that their identifiers have in BiGG, VMH, KEGG or MetaCyc, so a group may be only a fragment of its pathway.

1. Glycerate kinase, EC 2.7.1.31
   ATP + (R)-Glycerate -> D-Glycerate 2-phosphate + ADP + H+  (cytosol)
   Genes: WP_067663951.1

2. Phosphoglycerate dehydrogenase, EC 1.1.1.95
   3-Phospho-D-glycerate + NAD+ -> 3-Phosphohydroxypyruvate + H+ + NADH  (cytosol)
   Genes: WP_067656822.1

3. Phosphoserine transaminase, EC 2.6.1.52
   3-Phosphohydroxypyruvate + L-Glutamate -> 2-Oxoglutarate + O-Phospho-L-serine  (cytosol)
   Genes: WP_067654512.1

4. Phosphoserine phosphatase (L-serine), EC 3.1.3.3
   H2O + O-Phospho-L-serine -> Phosphate + L-Serine  (cytosol)
   Genes: WP_067656297.1

5. Glycine hydroxymethyltransferase, reversible, EC 2.1.2.1
   L-Serine + 5,6,7,8-Tetrahydrofolate <-> Glycine + H2O + 5,10-Methylenetetrahydrofolate  (cytosol)
   Genes: WP_067664272.1

6. Glycine C-acetyltransferase, EC 2.3.1.37
   Acetyl-CoA + Glycine <-> L-2-Amino-3-oxobutanoate + CoA  (cytosol)
   Genes: WP_067661415.1

7. L-serine deaminase, EC 4.3.1.19
   L-Serine -> Ammonium + Pyruvate  (cytosol)
   Genes: WP_067659492.1 or WP_067660341.1 or WP_067665388.1

8. L-threonine dehydrogenase, EC 1.1.1.103
   NAD+ + L-Threonine -> L-2-Amino-3-oxobutanoate + H+ + NADH  (cytosol)
   Genes: WP_067661414.1